# Redox homeostasis > enzymatic reactive oxygen scavenging > superoxide dismutase activities > copper/zinc superoxide dismutase (CSD)

Organism: Cucumis sativus
Source: MapMan bin assignment (MapMan store resource 536)

Genes assigned to this bin (4):
csav3_1g039510, csav3_2g004490, csav3_4g013220, csav3_6g014400

Identifier: 10.2.1.3
Parent bin: Redox homeostasis > enzymatic reactive oxygen scavenging > superoxide dismutase activities
